Organism: Methyloglobulus morosus KoM1. Proteins placed by automatic annotation (unreviewed entries).

Member: chorismate lyase (EC 4.1.3.40). Genes: ubiC (MGMO_155c00040, V5BJG8)
  chorismate = 4-hydroxybenzoate + pyruvate [RHEA:16505]
Member: 4-hydroxybenzoate polyprenyltransferase (EC 2.5.1.39). Genes: ubiA (MGMO_66c00550, V5DY18)
  all-trans-octaprenyl diphosphate + 4-hydroxybenzoate = 4-hydroxy-3-(all-trans-octaprenyl)benzoate + diphosphate [RHEA:27782]
Member: 2-methoxy-6-polyprenyl-1,4-benzoquinol methylase (EC 2.1.1.201); demethylmenaquinone methyltransferase (EC 2.1.1.163). Genes: ubiE (MGMO_155c00150, V5B404)
  a 2-methoxy-6-(all-trans-polyprenyl)benzene-1,4-diol + S-adenosyl-L-methionine = a 5-methoxy-2-methyl-3-(all-trans-polyprenyl)benzene-1,4-diol + S-adenosyl-L-homocysteine + H(+) [RHEA:28286]
  a 2-demethylmenaquinol + S-adenosyl-L-methionine = a menaquinol + S-adenosyl-L-homocysteine + H(+) [RHEA:42640]
Member: 4-hydroxy-3-polyprenylbenzoate decarboxylase (EC 4.1.1.98). Genes: ubiD (MGMO_53c00860, V5C2E9)
  a 4-hydroxy-3-(all-trans-polyprenyl)benzoate + H(+) = a 2-(all-trans-polyprenyl)phenol + CO2 [RHEA:41680]
Member: 3-demethylubiquinol 3-O-methyltransferase (EC 2.1.1.64); 2-polyprenyl-6-hydroxyphenol methylase (EC 2.1.1.222). Genes: uniG (MGMO_91c00110, V5BEQ2)
  a 3-demethylubiquinol + S-adenosyl-L-methionine = a ubiquinol + S-adenosyl-L-homocysteine + H(+) [RHEA:44380]
  a 3-(all-trans-polyprenyl)benzene-1,2-diol + S-adenosyl-L-methionine = a 2-methoxy-6-(all-trans-polyprenyl)phenol + S-adenosyl-L-homocysteine + H(+) [RHEA:31411]
Other members. Genes: ubiB (MGMO_155c00120, V5BP30), ubiJ (MGMO_155c00130, V5BTN6), ubiF (MGMO_105c00780, V5BYT9), ubiH (MGMO_85c00080, V5C578), ubiK (MGMO_112c00090, V5DV38)

Pathway: ubiquinone biosynthesis (cofactor biosynthesis) in Methyloglobulus morosus KoM1.
